Organism: Streptomyces pratensis ATCC 33331. Proteins placed by automatic annotation (unreviewed entries).

Member: glutamate--cysteine ligase (EC 6.3.2.2). Genes: egtA (Sfla_0404, A0A8D3WCM6)
  L-cysteine + L-glutamate + ATP = gamma-L-glutamyl-L-cysteine + ADP + phosphate + H(+) [RHEA:13285]
Member: L-histidine N(alpha)-methyltransferase (EC 2.1.1.44). Genes: egtD (Sfla_0407, A0A8D3WCB8)
  L-histidine + 3 S-adenosyl-L-methionine = hercynine + 3 S-adenosyl-L-homocysteine + 3 H(+) [RHEA:38471]
Member: gamma-glutamyl hercynylcysteine S-oxide synthase (EC 1.14.99.50). Genes: egtB (Sfla_0405, A0A8D3WE07)
  gamma-L-glutamyl-L-cysteine + hercynine + O2 = gamma-L-glutamyl-hercynylcysteine S-oxide + H2O [RHEA:42672]
Member: gamma-glutamyl hercynylcysteine S-oxide hydrolase (EC 3.5.1.118). Genes: egtC (Sfla_0406, A0A8D4BAA3)
  gamma-L-glutamyl-hercynylcysteine S-oxide + H2O = S-(hercyn-2-yl)-L-cysteine S-oxide + L-glutamate [RHEA:42684]

Pathway: ergothioneine biosynthesis (amino-acid biosynthesis) in Streptomyces pratensis ATCC 33331.
